MapMan bin: Vesicle trafficking > post-Golgi trafficking > clathrin coated vesicle (CCV) machinery > clathrin triskelion structure > light chain
Species: Avicennia marina
Database: MapMan bin assignment (PLAZA 5.0)
Identifier: 22.3.1.1.2
Parent bin: Vesicle trafficking > post-Golgi trafficking > clathrin coated vesicle (CCV) machinery > clathrin triskelion structure

Genes assigned to this bin (6):
MSTRG.27323 MSTRG.8949 MSTRG.14207 MSTRG.5583 MSTRG.14682 MSTRG.13187
